Pathway: Mismatch repair - Yersinia rohdei
KEGG pathway yro03430
Organism: Yersinia rohdei (Prokaryotes > Bacteria > Enterobacteria > Yersinia)
Genes are placed on KEGG's reference pathway by orthology. The organism may not use every step.
Class: Genetic Information Processing > Replication and repair

[Genes]
- mutS (CH64_3390): DNA mismatch repair protein MutS [K03555]
- mutL (CH64_3004): DNA mismatch repair MutL family protein [K03572]
- mutH (CH64_1710): DNA mismatch repair endonuclease MutH [K03573]
- uvrD (CH64_2787): DNA helicase II [K03657; EC 5.6.2.4]
- CH64_75: hypothetical protein [K01141; EC 3.1.11.1]
- xseA (CH64_1455): exodeoxyribonuclease VII, large subunit [K03601; EC 3.1.11.6]
- xseB (CH64_3561): exodeoxyribonuclease VII, small subunit [K03602; EC 3.1.11.6]
- exoX (CH64_836): exodeoxyribonuclease 10 [K10857; EC 3.1.11.-]
- recJ (CH64_1770): single-stranded-DNA-specific exonuclease RecJ [K07462; EC 3.1.-.-]
- ssb (CH64_2263): single-stranded DNA-binding protein [K03111]
- dnaE (CH64_1658): DNA polymerase III, alpha subunit [K02337; EC 2.7.7.7]
- dnaN (CH64_2549): DNA polymerase III, beta subunit [K02338; EC 2.7.7.7]
- dnaX (CH64_3614): DNA polymerase III, subunit gamma and tau [K02343; EC 2.7.7.7]
- holA (CH64_3721): DNA polymerase III, delta subunit [K02340; EC 2.7.7.7]
- holB (CH64_926): DNA polymerase III, delta' subunit [K02341; EC 2.7.7.7]
- dnaQ (CH64_1610): DNA polymerase III, epsilon subunit [K02342; EC 2.7.7.7]
- holE (CH64_834): DNA polymerase III subunit theta [K02345; EC 2.7.7.7]
- CH64_3102: DNA polymerase III chi subunit, HolC family protein [K02339; EC 2.7.7.7]
- holD (CH64_3188): DNA polymerase III subunit psi [K02344; EC 2.7.7.7]
- ligA (CH64_1355): DNA ligase, NAD-dependent [K01972; EC 6.5.1.2]
- CH64_2640: NAD-dependent DNA ligase adenylation domain protein [K01972; EC 6.5.1.2]
- dam (CH64_2388): DNA adenine methylase family protein [K06223; EC 2.1.1.72]
